Organism: Lipotes vexillifer. Proteins placed by automatic annotation (unreviewed entries).

Other members. Genes: UBA3 (A0A340WGD1), NAE1 (A0A340YJM1)

Pathway: protein neddylation (protein modification) in Lipotes vexillifer.
